Pectin degradation in Longispora fulva

Class: Glycan metabolism. Proteins placed by automatic annotation (unreviewed entries).

Sub-pathway: 2-dehydro-3-deoxy-D-gluconate from pectin
Step 4 of 5: 5-dehydro-4-deoxy-D-glucuronate isomerase (EC 5.3.1.17). Genes: kduI (IW245_003853, A0A8J7KK51)
  5-dehydro-4-deoxy-D-glucuronate = 3-deoxy-D-glycero-2,5-hexodiulosonate [RHEA:23896]
